# Sulfur relay system - Danaus plexippus (monarch butterfly)
KEGG pathway dpl04122
Organism: Danaus plexippus (monarch butterfly) (Eukaryotes > Animals > Insects > Lepidoptera)
The steps and any description are KEGG's general ones. This genome's genes are matched to them by orthology.
Class: Genetic Information Processing > Folding, sorting and degradation

[Interactions and regulation (reference wiring, genes placed by orthology)]
  KGM_212408 [CTU1] activates KGM_203817 [CTU2].
  KGM_211078 [iscS] activates KGM_204597 [MOCS3].
  KGM_206021 [URM1] activates KGM_204597 [MOCS3].
  KGM_204024 [MOCS2B] binds KGM_204597 [MOCS3].

[Genes]
  KGM_211078: Cysteine desulfurase [K04487; EC 2.8.1.7]
  KGM_206021: ubiquitin-related modifier 1 protein [K12161]
  KGM_204597: Adenylyltransferase and sulfurtransferase MOCS3 [K11996; EC 2.7.7.80, 2.8.1.11]
  KGM_212408: Cytoplasmic tRNA 2-thiolation protein 1 [K14168; EC 2.7.7.-]
  KGM_203817: hypothetical protein [K14169]
  KGM_204024: molybdopterin synthase catalytic subunit like protein [K03635; EC 2.8.1.12]
